A KEGG organism pathway
Organism: Gloeothece citriformis (Prokaryotes > Bacteria > Cyanobacteriota > Gloeothece)
Genes are placed on KEGG's reference pathway by orthology. The organism may not use every step.

Reaction sequence 1 (genes listed for only part of it):
1. L-Glutamate => 4-Aminobutanoate. Reaction R00261. No gene is listed for this step.
2. 4-Aminobutanoate <=> Succinate semialdehyde. 4-Aminobutanoate + 2-Oxoglutarate <=> Succinate semialdehyde + L-Glutamate (R01648, EC 2.6.1.19). Catalysed by 4-aminobutyrate aminotransferase: PCC7424_4452.
3. Succinate semialdehyde => Succinate. Succinate semialdehyde + NAD+ + H2O <=> Succinate + NADH + H+ (R00713, EC 1.2.1.16). Catalysed by succinate-semialdehyde dehydrogenase / glutarate-semialdehyde dehydrogenase: PCC7424_2737. Alternatively: Succinate semialdehyde + NADP+ + H2O <=> Succinate + NADPH + H+ (R00714, EC 1.2.1.16, 1.2.1.79). Catalysed by succinate-semialdehyde dehydrogenase / glutarate-semialdehyde dehydrogenase: PCC7424_2737.

Further reactions:
  Acetyl-CoA <=> Acetoacetyl-CoA. 2 Acetyl-CoA <=> CoA + Acetoacetyl-CoA (R00238, EC 2.3.1.9). Catalysed by acetyl-CoA C-acetyltransferase: PCC7424_0494.
  Acetoacetate <=> (R)-3-Hydroxybutanoate. (R)-3-Hydroxybutanoate + NAD+ <=> Acetoacetate + NADH + H+ (R01361, EC 1.1.1.30). Catalysed by 3-hydroxybutyrate dehydrogenase: PCC7424_0442.
  Acetoacetate => Acetoacetyl-CoA. ATP + Acetoacetate + CoA <=> AMP + Diphosphate + Acetoacetyl-CoA (R01357, EC 6.2.1.16). Catalysed by acetoacetyl-CoA synthetase: PCC7424_4886.
  Succinate <=> Fumarate. Quinone + Succinate <=> Hydroquinone + Fumarate (R02164, EC 1.3.5.1). Catalysed by succinate dehydrogenase flavoprotein subunit: PCC7424_1687; succinate dehydrogenase iron-sulfur subunit: PCC7424_5330; succinate dehydrogenase cytochrome b subunit: PCC7424_4068.
  Pyruvate => Acetyl-CoA. Acetyl-CoA + Formate <=> CoA + Pyruvate (R00212, EC 2.3.1.54). Catalysed by formate C-acetyltransferase: PCC7424_2838.
  Pyruvate => (S)-2-Acetolactate. (S)-2-Acetolactate + CO2 <=> 2 Pyruvate (R00226, EC 2.2.1.6). Catalysed by acetolactate synthase I/II/III large subunit: PCC7424_0688, PCC7424_4988; acetolactate synthase I/III small subunit: PCC7424_1457.
  Pyruvate => Acetyl-CoA. 2 Reduced ferredoxin + Acetyl-CoA + CO2 + 2 H+ <=> 2 Oxidized ferredoxin + Pyruvate + CoA (R01196, EC 1.2.7.1). Catalysed by pyruvate-ferredoxin/flavodoxin oxidoreductase: PCC7424_1261.
  Butanal => Butanoyl-CoA. Butanal + CoA + NAD+ <=> Butanoyl-CoA + NADH + H+ (R01172, EC 1.2.1.10). Catalysed by acetaldehyde dehydrogenase / alcohol dehydrogenase: PCC7424_3674.
  (R)-3-Hydroxybutanoyl-CoA <=> Acetoacetyl-CoA. (R)-3-Hydroxybutanoyl-CoA + NADP+ <=> Acetoacetyl-CoA + NADPH + H+ (R01977, EC 1.1.1.36). Catalysed by acetoacetyl-CoA reductase: PCC7424_0495.
  (R)-3-Hydroxybutanoyl-CoA <=> Poly-beta-hydroxybutyrate. n (R)-3-Hydroxybutanoyl-CoA <=> Poly-beta-hydroxybutyrate + n CoA (R04254, EC 2.3.1.304). Catalysed by poly[(R)-3-hydroxyalkanoate] polymerase subunit PhaC: PCC7424_0497; poly[(R)-3-hydroxyalkanoate] polymerase subunit PhaE: PCC7424_0496.

Compounds on the reference map, across all species:
Pyruvate; Acetyl-CoA; L-Glutamate; 2-Oxoglutarate; Succinate; Succinyl-CoA; Fumarate; Methanol; Butanoyl-CoA; Acetoacetate; Acetone; Succinate semialdehyde; Butanoic acid; Acetoacetyl-CoA; 4-Aminobutanoate; (S)-3-Hydroxy-3-methylglutaryl-CoA; (R)-Malate; Diacetyl; (R)-Acetoin; Crotonoyl-CoA; 4-Hydroxybutanoic acid; (R)-3-Hydroxybutanoate; (S)-3-Hydroxybutanoyl-CoA; Maleic acid; Butanal; (S)-Acetoin; Propan-2-ol; Vinylacetyl-CoA; Glutaconyl-1-CoA; Butanoylphosphate; 2-Hydroxyglutarate; (R,R)-Butane-2,3-diol; (S,S)-Butane-2,3-diol; 2-Hydroxyglutaryl-CoA; (R)-3-Hydroxybutanoyl-CoA; (R)-3-((R)-3-Hydroxybutanoyloxy)butanoate; (S)-2-Acetolactate; 1-Butanol; Poly-beta-hydroxybutyrate; 3-Butynoate; 3-Butyn-1-al; 3-Butyn-1-ol; 4-Hydroxybutyryl-CoA; Methyl acetate; meso-2,3-Butanediol; Propane; Butane

The pathway described above: Butanoate metabolism - Gloeothece citriformis
KEGG pathway cyc00650
Class: Metabolism > Carbohydrate metabolism

Related pathways:
  Glycolysis / Gluconeogenesis; Citrate cycle (TCA cycle); Alanine, aspartate and glutamate metabolism; Arginine and proline metabolism; Pyruvate metabolism; Vitamin B6 metabolism
